EMBL GEMs Bacillus beveridgei MLTeJB: Aromatic Compound degradation
Organism: Bacillus beveridgei MLTeJB
4 reactions and 1 gene.
The model file names no subsystems; reactions are grouped by the subsystem or pathway that their identifiers have in BiGG, VMH, KEGG or MetaCyc, so a group may be only a fragment of its pathway.

- H2O + NAD+ + Benzaldehyde → 2 H+ + NADH + Benzoate in the cytosol. Benzaldehyde dehydrogenase (EC 1.2.1.29), encoded by WP_069364919.1.
- P-Cresol [periplasm] ⇌ P-Cresol [extracellular space]. P-cresol transport vis diffusion (extra-organism to periplasm), no gene assigned.
- H2O + P-Cresol + 2 Periplasmic cytochromes c type oxidized → 2 H+ + 4-Hydroxy-benzyl alcohol + 2 Periplasmic cytochromes c type - reduced in the periplasm. P-cresol methylhydroxylase (membrane bound, enzyme), no gene assigned.
- H2O + NAD+ + 4-Hydroxybenzaldehyde → 4-Hydroxybenzoate + 2 H+ + NADH in the cytosol. VNDH 2 (EC 1.2.1.64), encoded by WP_069364919.1.